Protein lipoylation via endogenous pathway in Aspergillus felis

Class: Protein modification. Proteins placed by automatic annotation (unreviewed entries).

Sub-pathway: protein N(6)-(lipoyl)lysine from octanoyl-[acyl-carrier-protein]
Step 1 of 2: lipoyl(octanoyl) transferase (EC 2.3.1.181). Genes: CNMCM7691_008835 (A0A8H6V6M8)
  octanoyl-[ACP] + L-lysyl-[protein] = N(6)-octanoyl-L-lysyl-[protein] + holo-[ACP] + H(+) [RHEA:17665]
Step 2 of 2: lipoyl synthase (EC 2.8.1.8). Genes: CNMCM7691_008846 (A0A8H6QXR4)
  [[Fe-S] cluster scaffold protein carrying a second [4Fe-4S](2+) cluster] + N(6)-octanoyl-L-lysyl-[protein] + 2 oxidized [2Fe-2S]-[ferredoxin] + 2 S-adenosyl-L-methionine + 4 H(+) = [[Fe-S] cluster scaffold protein] + N(6)-[(R)-dihydrolipoyl]-L-lysyl-[protein] + 4 Fe(3+) + 2 hydrogen sulfide + 2 5'-deoxyadenosine + 2 L-methionine + 2 reduced [2Fe-2S]-[ferredoxin] [RHEA:16585]
